One subsystem of EMBL GEMs Dinoroseobacter shibae DFL 12 DSM 16493, a genome-scale metabolic model of Dinoroseobacter shibae DFL 12 DSM 16493: 50 reactions and 26 genes.
The model file names no subsystems; reactions are grouped by the subsystem or pathway that their identifiers have in BiGG, VMH, KEGG or MetaCyc, so a group may be only a fragment of its pathway.

1. Acetyl-CoA acyltransferase (hexadecanoyl-CoA), (r)
   3-Oxooctadecanoyl-CoA + Coenzyme A ⇌ Acetyl-CoA + Palmitoyl-CoA (n-C16:0CoA)  (cytosol)
   Genes: WP_012177514.1

2. Acetyl-CoA C-acetyltransferase, EC 2.3.1.9
   2 Acetyl-CoA ⇌ Acetoacetyl-CoA + Coenzyme A  (cytosol)
   Genes: WP_012177514.1 or WP_012179727.1 or WP_012187210.1

3. 3-hydroxyacyl-CoA dehydrogenase (acetoacetyl-CoA), EC 1.1.1.35
   Acetoacetyl-CoA + H+ + Nicotinamide adenine dinucleotide - reduced ⇌ (S)-3-Hydroxybutanoyl-CoA + Nicotinamide adenine dinucleotide  (cytosol)
   Genes: WP_012176896.1 or WP_012179486.1

4. 3-hydroxyacyl-CoA dehydratase (3-hydroxybutanoyl-CoA), EC 4.2.1.55
   (S)-3-Hydroxybutanoyl-CoA ⇌ Crotonoyl-CoA + H2O  (cytosol)
   Genes: WP_012178276.1 or WP_012179989.1 or WP_012180029.1 or WP_012187084.1 or WP_012187219.1 or WP_044027643.1

5. Acyl-CoA dehydrogenase (butanoyl-CoA), EC 1.3.99.3
   Butanoyl-CoA + Flavin adenine dinucleotide oxidized ⇌ Crotonoyl-CoA + Flavin adenine dinucleotide reduced  (cytosol)
   Genes: WP_012177517.1 or WP_012178422.1

6. 3-hydroxyacyl-CoA dehydrogenase (acetoacetyl-CoA), EC 1.1.1.35
   (S)-3-Hydroxybutanoyl-CoA + Nicotinamide adenine dinucleotide → Acetoacetyl-CoA + H+ + Nicotinamide adenine dinucleotide - reduced  (cytosol)
   Genes: WP_012178372.1 or WP_012187219.1

7. 3-ketoacyl-CoA thiolase, EC 2.3.1.9
   Acetoacetyl-CoA + Coenzyme A → 2 Acetyl-CoA  (cytosol)
   Genes: WP_012176756.1

8. Acetyl-CoA C-acyltransferase (butanoyl-CoA) (r), EC 2.3.1.9
   Acetyl-CoA + Butanoyl-CoA ⇌ 3-Oxohexanoyl-CoA + Coenzyme A  (cytosol)
   Genes: WP_012177514.1 or WP_012179727.1

9. 3-hydroxyacyl-CoA dehydrogenase (3-oxohexanoyl-CoA), EC 1.1.1.35
   3-Oxohexanoyl-CoA + H+ + Nicotinamide adenine dinucleotide - reduced ⇌ (S)-3-Hydroxyhexanoyl-CoA + Nicotinamide adenine dinucleotide  (cytosol)
   Genes: WP_012176896.1 or WP_012179486.1

10. 3-hydroxyacyl-CoA dehydratase (3-hydroxyhexanoyl-CoA), EC 4.2.1.74
   (S)-3-Hydroxyhexanoyl-CoA ⇌ H2O + Trans-Hex-2-enoyl-CoA  (cytosol)
   Genes: WP_012178276.1 or WP_012179989.1 or WP_012180029.1 or WP_012187084.1 or WP_044027643.1

11. Acyl-CoA dehydrogenase (hexanoyl-CoA), EC 1.3.99.3
   Flavin adenine dinucleotide oxidized + Hexanoyl-CoA (n-C6:0CoA) ⇌ Flavin adenine dinucleotide reduced + Trans-Hex-2-enoyl-CoA  (cytosol)
   Genes: WP_012177517.1 or WP_012178422.1

12. 3-hydroxyacyl-CoA dehydrogenase (3-oxohexanoyl-CoA), EC 1.1.1.35
   (S)-3-Hydroxyhexanoyl-CoA + Nicotinamide adenine dinucleotide → 3-Oxohexanoyl-CoA + H+ + Nicotinamide adenine dinucleotide - reduced  (cytosol)
   Genes: WP_012178372.1

13. Acetyl-CoA C-acyltransferase (hexanoyl-CoA) (r), EC 2.3.1.9
   Acetyl-CoA + Hexanoyl-CoA (n-C6:0CoA) ⇌ 3-Oxooctanoyl-CoA + Coenzyme A  (cytosol)
   Genes: WP_012177514.1

14. 3-hydroxyacyl-CoA dehydrogenase (3-oxooctanoyl-CoA), EC 1.1.1.35
   3-Oxooctanoyl-CoA + H+ + Nicotinamide adenine dinucleotide - reduced ⇌ (S)-3-Hydroxyoctanoyl-CoA + Nicotinamide adenine dinucleotide  (cytosol)
   Genes: WP_012176896.1 or WP_012179486.1

15. 3-hydroxyacyl-CoA dehydratase (3-hydroxyoctanoyl-CoA), EC 4.2.1.74
   (S)-3-Hydroxyoctanoyl-CoA ⇌ H2O + Trans-Oct-2-enoyl-CoA  (cytosol)
   Genes: WP_012178276.1 or WP_012179989.1 or WP_012180029.1 or WP_012187084.1 or WP_044027643.1

16. Acyl-CoA dehydrogenase (octanoyl-CoA), EC 1.3.99.3
   Flavin adenine dinucleotide oxidized + Octanoyl-CoA (n-C8:0CoA) ⇌ Flavin adenine dinucleotide reduced + Trans-Oct-2-enoyl-CoA  (cytosol)
   Genes: WP_012177517.1 or WP_012178422.1

17. 3-hydroxyacyl-CoA dehydrogenase (3-oxooctanoyl-CoA), EC 1.1.1.35
   (S)-3-Hydroxyoctanoyl-CoA + Nicotinamide adenine dinucleotide → 3-Oxooctanoyl-CoA + H+ + Nicotinamide adenine dinucleotide - reduced  (cytosol)
   Genes: WP_012178372.1

18. Acetyl-CoA C-acyltransferase (octanoyl-CoA) (r), EC 2.3.1.9
   Acetyl-CoA + Octanoyl-CoA (n-C8:0CoA) ⇌ 3-Oxodecanoyl-CoA + Coenzyme A  (cytosol)
   Genes: WP_012177514.1

19. 3-hydroxyacyl-CoA dehydrogenase (3-oxodecanoyl-CoA), EC 1.1.1.35
   3-Oxodecanoyl-CoA + H+ + Nicotinamide adenine dinucleotide - reduced ⇌ (S)-3-Hydroxydecanoyl-CoA + Nicotinamide adenine dinucleotide  (cytosol)
   Genes: WP_012176896.1 or WP_012179486.1

20. 3-hydroxyacyl-CoA dehydratase (3-hydroxydecanoyl-CoA), EC 4.2.1.74
   (S)-3-Hydroxydecanoyl-CoA ⇌ Trans-Dec-2-enoyl-CoA + H2O  (cytosol)
   Genes: WP_012178276.1 or WP_012179989.1 or WP_012180029.1 or WP_012187084.1 or WP_044027643.1

21. Acyl-CoA dehydrogenase (decanoyl-CoA), EC 1.3.99.3
   Decanoyl-CoA (n-C10:0CoA) + Flavin adenine dinucleotide oxidized ⇌ Trans-Dec-2-enoyl-CoA + Flavin adenine dinucleotide reduced  (cytosol)
   Genes: WP_012177517.1 or WP_012178422.1

22. 3-hydroxyacyl-CoA dehydrogenase (3-oxodecanoyl-CoA), EC 1.1.1.35
   (S)-3-Hydroxydecanoyl-CoA + Nicotinamide adenine dinucleotide → 3-Oxodecanoyl-CoA + H+ + Nicotinamide adenine dinucleotide - reduced  (cytosol)
   Genes: WP_012178372.1

23. Acetyl-CoA C-acyltransferase (dodecanoyl-CoA) (r), EC 2.3.1.9
   Acetyl-CoA + Dodecanoyl-CoA (n-C12:0CoA) ⇌ 3-Oxotetradecanoyl-CoA + Coenzyme A  (cytosol)
   Genes: WP_012177514.1

24. 3-hydroxyacyl-CoA dehydrogenase (3-oxotetradecanoyl-CoA), EC 1.1.1.35
   3-Oxotetradecanoyl-CoA + H+ + Nicotinamide adenine dinucleotide - reduced ⇌ (S)-3-Hydroxytetradecanoyl-CoA + Nicotinamide adenine dinucleotide  (cytosol)
   Genes: WP_012176896.1 or WP_012179486.1

25. 3-hydroxyacyl-CoA dehydratase (3-hydroxytetradecanoyl-CoA), EC 4.2.1.74
   (S)-3-Hydroxytetradecanoyl-CoA ⇌ H2O + Trans-Tetradec-2-enoyl-CoA  (cytosol)
   Genes: WP_012178276.1 or WP_012179989.1 or WP_012180029.1 or WP_012187084.1 or WP_044027643.1

26. Acyl-CoA dehydrogenase (tetradecanoyl-CoA), EC 1.3.99.3
   Flavin adenine dinucleotide oxidized + Tetradecanoyl-CoA (n-C14:0CoA) ⇌ Flavin adenine dinucleotide reduced + Trans-Tetradec-2-enoyl-CoA  (cytosol)
   Genes: WP_012177517.1 or WP_012178422.1

27. 3-cis-2-trans-enoyl-CoA isomerase, EC 5.3.3.8
   Tetradecenoyl-CoA (n-C14:1CoA) ⇌ Trans-Tetradec-2-enoyl-CoA  (cytosol)
   Genes: WP_012178276.1 or WP_012187084.1 or WP_044027643.1

28. 3-hydroxyacyl-CoA dehydrogenase (3-oxotetradecanoyl-CoA), EC 1.1.1.35
   (S)-3-Hydroxytetradecanoyl-CoA + Nicotinamide adenine dinucleotide → 3-Oxotetradecanoyl-CoA + H+ + Nicotinamide adenine dinucleotide - reduced  (cytosol)
   Genes: WP_012178372.1

29. Acetyl-CoA C-acyltransferase (tetradecanoyl-CoA) (r), EC 2.3.1.9
   Acetyl-CoA + Tetradecanoyl-CoA (n-C14:0CoA) ⇌ 3-Oxohexadecanoyl-CoA + Coenzyme A  (cytosol)
   Genes: WP_012177514.1

30. 3-hydroxyacyl-CoA dehydrogenase (3-oxohexadecanoyl-CoA), EC 1.1.1.35
   3-Oxohexadecanoyl-CoA + H+ + Nicotinamide adenine dinucleotide - reduced ⇌ (S)-3-Hydroxyhexadecanoyl-CoA + Nicotinamide adenine dinucleotide  (cytosol)
   Genes: WP_012176896.1 or WP_012179486.1

31. 3-hydroxyacyl-CoA dehydratase (3-hydroxyhexadecanoyl-CoA), EC 4.2.1.74
   (S)-3-Hydroxyhexadecanoyl-CoA ⇌ H2O + Trans-Hexadec-2-enoyl-CoA  (cytosol)
   Genes: WP_012178276.1 or WP_012179989.1 or WP_012180029.1 or WP_012187084.1 or WP_044027643.1

32. Acyl-CoA dehydrogenase (hexadecanoyl-CoA), EC 1.3.99.3
   Flavin adenine dinucleotide oxidized + Palmitoyl-CoA (n-C16:0CoA) ⇌ Flavin adenine dinucleotide reduced + Trans-Hexadec-2-enoyl-CoA  (cytosol)
   Genes: WP_012177517.1 or WP_012178422.1

33. 3-cis-2-trans-enoyl-CoA isomerase, EC 5.3.3.8
   Hexadecenoyl-CoA (n-C16:1CoA) ⇌ Trans-Hexadec-2-enoyl-CoA  (cytosol)
   Genes: WP_012178276.1 or WP_012187084.1 or WP_044027643.1

34. 3-hydroxyacyl-CoA dehydrogenase (3-oxohexadecanoyl-CoA), EC 1.1.1.35
   (S)-3-Hydroxyhexadecanoyl-CoA + Nicotinamide adenine dinucleotide → 3-Oxohexadecanoyl-CoA + H+ + Nicotinamide adenine dinucleotide - reduced  (cytosol)
   Genes: WP_012178372.1

35. Acetyl-CoA carboxylase, EC 6.4.1.2
   Acetyl-CoA + ATP + Bicarbonate → ADP + H+ + Malonyl-CoA + Phosphate  (cytosol)
   Genes: WP_012176813.1 and WP_012178067.1 and WP_012179806.1 and WP_044028497.1

36. Malonyl-CoA-ACP transacylase, EC 2.3.1.86
   Acyl carrier protein + Malonyl-CoA ⇌ Coenzyme A + Malonyl-[acyl-carrier protein]  (cytosol)
   Genes: WP_012178851.1

37. Beta-ketoacyl-ACP synthase, EC 2.3.1.86
   Acetyl-ACP + H+ + Malonyl-[acyl-carrier protein] → Acyl carrier protein + Acetoacetyl-ACP + CO2  (cytosol)
   Genes: WP_012177682.1 or WP_012178288.1 or WP_012178392.1 or WP_012178848.1

38. Acetyl-CoA ACP transacylase, EC 2.3.1.86
   Acyl carrier protein + Acetyl-CoA ⇌ Acetyl-ACP + Coenzyme A  (cytosol)
   Genes: WP_012177682.1 or WP_012178392.1 or WP_012178848.1 or (WP_012178392.1 and WP_012178849.1)

39. Beta-ketoacyl-ACP synthase (2), EC 2.3.1.180
   Acetyl-CoA + H+ + Malonyl-[acyl-carrier protein] → Acetoacetyl-ACP + CO2 + Coenzyme A  (cytosol)
   Genes: WP_012178392.1 or WP_012178848.1

40. 3-hydroxy-myristoyl-ACP synthesis
   Dodecanoyl-ACP (n-C12:0ACP) + 2 H+ + Malonyl-[acyl-carrier protein] + Nicotinamide adenine dinucleotide phosphate - reduced → (R)-3-Hydroxytetradecanoyl-[acyl-carrier protein] + Acyl carrier protein + CO2 + Nicotinamide adenine dinucleotide phosphate  (cytosol)
   Genes: (WP_012177682.1 and WP_012178850.1) or (WP_012178848.1 and WP_012178850.1)

41. Malonyl-ACP decarboxylase, EC 4.1.1.87
   H+ + Malonyl-[acyl-carrier protein] → Acetyl-ACP + CO2  (cytosol)
   Genes: WP_012177682.1 or WP_012178288.1 or WP_012178392.1 or WP_012178848.1

42. Acyl-CoA dehydrogenase (dodecanoyl-CoA), EC 1.3.99.3
   Dodecanoyl-CoA (n-C12:0CoA) + Flavin adenine dinucleotide oxidized → Trans-Dodec-2-enoyl-CoA + Flavin adenine dinucleotide reduced  (cytosol)
   Genes: WP_012177517.1 or WP_012178422.1

43. 3-hydroxyacyl-CoA dehydratase (3-hydroxydodecanoyl-CoA), EC 4.2.1.74
   (S)-3-Hydroxydodecanoyl-CoA ⇌ Trans-Dodec-2-enoyl-CoA + H2O  (cytosol)
   Genes: WP_012178276.1 or WP_012180029.1 or WP_012187084.1 or WP_044027643.1

44. Acyl-CoA dehydrogenase (octadecanoyl-CoA)
   Flavin adenine dinucleotide oxidized + Stearoyl-CoA (n-C18:0CoA) ⇌ Flavin adenine dinucleotide reduced + Trans-Octadec-2-enoyl-CoA  (cytosol)
   Genes: WP_012177517.1 or WP_012178422.1

45. 3-cis-2-trans-enoyl-CoA isomerase, EC 5.3.3.8
   Octadecenoyl-CoA (n-C18:1CoA) ⇌ Trans-Octadec-2-enoyl-CoA  (cytosol)
   Genes: WP_012178276.1 or WP_012187084.1 or WP_044027643.1

46. 3-hydroxyacyl-CoA dehydratase (3-hydroxyoctadecanoyl-CoA), EC 4.2.1.134
   (S)-3-Hydroxyoctadecanoyl-CoA ⇌ H2O + Trans-Octadec-2-enoyl-CoA  (cytosol)
   Genes: WP_012178276.1 or WP_012187084.1 or WP_044027643.1

47. 3-hydroxyacyl-CoA dehydrogenase (3-oxooctadecanoyl-CoA), peroxisomal, EC 1.1.1.35
   3-Oxooctadecanoyl-CoA + H+ + Nicotinamide adenine dinucleotide - reduced ⇌ (S)-3-Hydroxyoctadecanoyl-CoA + Nicotinamide adenine dinucleotide  (cytosol)
   Genes: WP_012176896.1 or WP_012179486.1

48. Acetyl-CoA C-acyltransferase (decanoyl-CoA) (r), EC 2.3.1.9
   3-Oxododecanoyl-CoA + Coenzyme A → Acetyl-CoA + Decanoyl-CoA (n-C10:0CoA)  (cytosol)
   Genes: WP_012177514.1

49. 3-hydroxyacyl-CoA dehydrogenase (3-oxododecanoyl-CoA), EC 1.1.1.35
   3-Oxododecanoyl-CoA + H+ + Nicotinamide adenine dinucleotide - reduced ⇌ (S)-3-Hydroxydodecanoyl-CoA + Nicotinamide adenine dinucleotide  (cytosol)
   Genes: WP_012176896.1 or WP_012179486.1

50. 3-hydroxyacyl-CoA dehydrogenase (3-oxododecanoyl-CoA), EC 1.1.1.35
   (S)-3-Hydroxydodecanoyl-CoA + Nicotinamide adenine dinucleotide → 3-Oxododecanoyl-CoA + H+ + Nicotinamide adenine dinucleotide - reduced  (cytosol)
   Genes: WP_012178372.1

Subsystem: Membrane Lipid Metabolism